Coenzyme metabolism > prenylquinone biosynthesis > 4-hydroxybenzoate biosynthesis
Carica papaya, MapMan bin assignment (PLAZA 5.0)

Identifier: 7.8.1
Parent bin: Coenzyme metabolism > prenylquinone biosynthesis
Child terms with annotated genes: Coenzyme metabolism > prenylquinone biosynthesis > 4-hydroxybenzoate biosynthesis > p-coumarate:CoA ligase (4CL) (3)

Coenzyme metabolism > prenylquinone biosynthesis > 4-hydroxybenzoate biosynthesis > p-coumarate:CoA ligase (4CL) (3):
Cpa.g.sc233.15, Cpa.g.sc95.61, Cpa.g.sc2471.2
